SLA2
Organism: Homo sapiens
Evidence: text mining, prediction, high-throughput screens or automatic expansion of pathway diagrams; not curated as such by hand
Identifier: Q9H6Q3
Protein name: Src-like-adapter 2

Text-mined or predicted regulation:
Transcription factors without a cited paper, each regulates transcription of SLA2: CEBPA, CTCF, E2F1, ETS1, HNF4A [PAZAR, DoRothEA confidence D]; SATB1 [ReMap, DoRothEA confidence D]